Glycolysis / Gluconeogenesis - Bacteroides stercoris
KEGG pathway bste00010
Organism: Bacteroides stercoris (Prokaryotes > Bacteria > Bacteroidota > Bacteroides)
The steps and any description are KEGG's general ones. This genome's genes are matched to them by orthology.
Class: Metabolism > Carbohydrate metabolism

Glycolysis is the process of converting glucose into pyruvate and generating small amounts of ATP (energy) and NADH (reducing power). It is a central pathway that produces important precursor metabolites: six-carbon compounds of glucose-6P and fructose-6P and three-carbon compounds of glycerone-P, glyceraldehyde-3P, glycerate-3P, phosphoenolpyruvate, and pyruvate. Acetyl-CoA, another important precursor metabolite, is produced by oxidative decarboxylation of pyruvate. When the enzyme genes of this pathway are examined in completely sequenced genomes, the reaction steps of three-carbon compounds from glycerone-P to pyruvate form a conserved core module, which is found in almost all organisms and which sometimes contains operon structures in bacterial genomes. Gluconeogenesis is a synthesis pathway of glucose from noncarbohydrate precursors. It is essentially a reversal of glycolysis with minor variations of alternative paths.

## Glycolysis (Embden-Meyerhof pathway), glucose => pyruvate (module M00001, complete in this genome)
Step 1: alpha-D-Glucose => alpha-D-Glucose 6-phosphate. ATP + alpha-D-Glucose <=> ADP + alpha-D-Glucose 6-phosphate (R01786, EC 2.7.1.2). Catalysed by glucokinase: K6V31_10175, K6V31_12420, K6V31_14005, K6V31_14210.
Step 2: alpha-D-Glucose 6-phosphate <=> D-Fructose 6-phosphate (R13199, EC 5.3.1.9). Catalysed by glucose-6-phosphate isomerase: K6V31_07675; glucose-6-phosphate isomerase, archaeal: K6V31_10165, K6V31_10180.
Step 3: D-Fructose 6-phosphate => D-Fructose 1,6-bisphosphate. ATP + D-Fructose 6-phosphate <=> ADP + D-Fructose 1,6-bisphosphate (R00756, EC 2.7.1.11). Catalysed by 6-phosphofructokinase 1: pfkA (K6V31_07395); ATP-dependent phosphofructokinase / diphosphate-dependent phosphofructokinase: K6V31_11260.
Step 4: D-Fructose 1,6-bisphosphate <=> Glycerone phosphate + D-Glyceraldehyde 3-phosphate (R01068, EC 4.1.2.13). Catalysed by fructose-bisphosphate aldolase, class II: K6V31_05760.
Step 5: Glycerone phosphate <=> D-Glyceraldehyde 3-phosphate. D-Glyceraldehyde 3-phosphate <=> Glycerone phosphate (R01015, EC 5.3.1.1). Catalysed by triosephosphate isomerase (TIM): tpiA (K6V31_14145).
Step 6: D-Glyceraldehyde 3-phosphate <=> 3-Phospho-D-glyceroyl phosphate. D-Glyceraldehyde 3-phosphate + Orthophosphate + NAD+ <=> 3-Phospho-D-glyceroyl phosphate + NADH + H+ (R01061, EC 1.2.1.12). Catalysed by glyceraldehyde 3-phosphate dehydrogenase (phosphorylating): gap (K6V31_14665).
Step 7: 3-Phospho-D-glyceroyl phosphate <=> 3-Phospho-D-glycerate. ATP + 3-Phospho-D-glycerate <=> ADP + 3-Phospho-D-glyceroyl phosphate (R01512, EC 2.7.2.3). Catalysed by phosphoglycerate kinase: K6V31_15760.
Step 8: 3-Phospho-D-glycerate <=> 2-Phospho-D-glycerate. 2-Phospho-D-glycerate <=> 3-Phospho-D-glycerate (R01518, EC 5.4.2.12). Catalysed by 2,3-bisphosphoglycerate-independent phosphoglycerate mutase: gpmI (K6V31_11515); 2,3-bisphosphoglycerate-independent phosphoglycerate mutase: K6V31_08900.
Step 9: 2-Phospho-D-glycerate <=> Phosphoenolpyruvate. 2-Phospho-D-glycerate <=> Phosphoenolpyruvate + H2O (R00658, EC 4.2.1.11). Catalysed by enolase 1/2/3: eno (K6V31_05805).
Step 10: Phosphoenolpyruvate => Pyruvate. ATP + Pyruvate <=> ADP + Phosphoenolpyruvate (R00200, EC 2.7.1.40). Catalysed by pyruvate kinase: pyk (K6V31_10115).

## Gluconeogenesis, oxaloacetate => fructose-6P (module M00003, complete in this genome)
Step 1: Oxaloacetate => Phosphoenolpyruvate. ATP + Oxaloacetate <=> ADP + Phosphoenolpyruvate + CO2 (R00341, EC 4.1.1.49). Catalysed by phosphoenolpyruvate carboxykinase (ATP): pckA (K6V31_10045).
Step 2: Phosphoenolpyruvate <=> 2-Phospho-D-glycerate. Reaction R00658 (eno), as in step 9 of module M00001.
Step 3: 2-Phospho-D-glycerate <=> 3-Phospho-D-glycerate. Reaction R01518 (gpmI, K6V31_08900), as in step 8 of module M00001.
Step 4: 3-Phospho-D-glycerate <=> 3-Phospho-D-glyceroyl phosphate. Reaction R01512 (K6V31_15760), as in step 7 of module M00001.
Step 5: 3-Phospho-D-glyceroyl phosphate <=> D-Glyceraldehyde 3-phosphate. Reaction R01061 (gap), as in step 6 of module M00001.
Step 6: D-Glyceraldehyde 3-phosphate <=> Glycerone phosphate. Reaction R01015 (tpiA), as in step 5 of module M00001.
Step 7: Glycerone phosphate + D-Glyceraldehyde 3-phosphate <=> D-Fructose 1,6-bisphosphate. Reaction R01068 (K6V31_05760), as in step 4 of module M00001.
Step 8: D-Fructose 1,6-bisphosphate => D-Fructose 6-phosphate. D-Fructose 1,6-bisphosphate + H2O <=> D-Fructose 6-phosphate + Orthophosphate (R00762, EC 3.1.3.11). Catalysed by fructose-1,6-bisphosphatase III: K6V31_00890.

## Further reactions
- Pyruvate <=> Acetyl-CoA. 2 Reduced ferredoxin + Acetyl-CoA + CO2 + 2 H+ <=> 2 Oxidized ferredoxin + Pyruvate + CoA (R01196, EC 1.2.7.1, 1.2.7.11). Catalysed by 2-oxoglutarate/2-oxoacid ferredoxin oxidoreductase subunit alpha: K6V31_00320, K6V31_10015; 2-oxoglutarate/2-oxoacid ferredoxin oxidoreductase subunit beta: K6V31_00315, K6V31_10020; pyruvate-ferredoxin/flavodoxin oxidoreductase: nifJ (K6V31_15215).
- Enzyme N6-(dihydrolipoyl)lysine <=> Enzyme N6-(lipoyl)lysine. Enzyme N6-(dihydrolipoyl)lysine + NAD+ <=> Enzyme N6-(lipoyl)lysine + NADH + H+ (R07618, EC 1.8.1.4). Catalysed by dihydrolipoyl dehydrogenase: lpdA (K6V31_10725).
- alpha-D-Glucose <=> beta-D-Glucose (R01602, EC 5.1.3.3). Catalysed by aldose 1-epimerase: K6V31_00360.
- beta-D-Glucose => beta-D-Glucose 6-phosphate. ATP + beta-D-Glucose <=> ADP + beta-D-Glucose 6-phosphate (R01600, EC 2.7.1.2). Catalysed by glucokinase: K6V31_10175, K6V31_12420, K6V31_14005, K6V31_14210.
- alpha-D-Glucose 6-phosphate <=> beta-D-Glucose 6-phosphate (R02739, EC 5.3.1.9). Catalysed by glucose-6-phosphate isomerase: K6V31_07675; glucose-6-phosphate isomerase, archaeal: K6V31_10165, K6V31_10180.
- alpha-D-Glucose 6-phosphate <=> beta-D-Fructose 6-phosphate (R02740, EC 5.3.1.9). Catalysed by glucose-6-phosphate isomerase: K6V31_07675; glucose-6-phosphate isomerase, archaeal: K6V31_10165, K6V31_10180.
- D-Fructose 6-phosphate <=> D-Fructose 1,6-bisphosphate. Diphosphate + D-Fructose 6-phosphate <=> Orthophosphate + D-Fructose 1,6-bisphosphate (R00764, EC 2.7.1.90). Catalysed by diphosphate-dependent phosphofructokinase: K6V31_00235; ATP-dependent phosphofructokinase / diphosphate-dependent phosphofructokinase: K6V31_11260.
- Pyruvate <=> Phosphoenolpyruvate. ATP + Pyruvate + Orthophosphate <=> AMP + Phosphoenolpyruvate + Diphosphate (R00206, EC 2.7.9.1). Catalysed by pyruvate, orthophosphate dikinase: ppdK (K6V31_01905).
- Acetyl-CoA => Acetate. ATP + Acetate + CoA <=> ADP + Acetyl-CoA + Orthophosphate (R00229, EC 6.2.1.13). Catalysed by acetate---CoA ligase (ADP-forming): K6V31_10225.
- Acetate => Acetyl-CoA. ATP + Acetate + CoA <=> AMP + Diphosphate + Acetyl-CoA (R00235, EC 6.2.1.1). Catalysed by acetyl-CoA synthetase: K6V31_12195.
- D-Glucose 1-phosphate => alpha-D-Glucose. D-Glucose 1-phosphate + H2O <=> alpha-D-Glucose + Orthophosphate (R00947, EC 3.1.3.10). Catalysed by glucose-1-phosphatase: K6V31_09700.
- D-Glucose 1-phosphate <=> alpha-D-Glucose 6-phosphate (R00959, EC 5.4.2.2). Catalysed by phosphoglucomutase: K6V31_04325.

## Modules complete in this genome
- Glycolysis, core module involving three-carbon compounds (M00002)
- Gluconeogenesis, oxaloacetate => fructose-6P (M00003)
- Glycolysis (Embden-Meyerhof pathway), glucose => pyruvate (M00001)
- Pyruvate oxidation, pyruvate => acetyl-CoA (M00307)
